# Various types of N-glycan biosynthesis - Bombus vancouverensis nearcticus
KEGG pathway bvan00513
Organism: Bombus vancouverensis nearcticus (Eukaryotes > Animals > Insects > Hymenoptera)
Projected from a reference pathway through KEGG orthologs, so not all of it need apply to this organism.
Class: Metabolism > Glycan biosynthesis and metabolism

[Reactions]
(Glc)3 (GlcNAc)2 (Man)9 (PP-Dol)1 + Protein asparagine => Dolichyl diphosphate + (Glc)3 (GlcNAc)2 (Man)9 (Asn)1. Protein asparagine + G00008 <=> Dolichyl diphosphate + G00009 (R05976, EC 2.4.99.18). Catalysed by dolichyl-diphosphooligosaccharide---protein glycosyltransferase subunit 4: 117162001; dolichyl-diphosphooligosaccharide---protein glycosyltransferase: Stt3A (117156479), Stt3B (117161983); dolichyl-diphosphooligosaccharide---protein glycosyltransferase subunit 1 (ribophorin I): 117161722; dolichyl-diphosphooligosaccharide---protein glycosyltransferase subunit 2 (ribophorin II): OstDelta (117158563); dolichyl-diphosphooligosaccharide---protein glycosyltransferase subunit DAD1/OST2: Dad1 (117154564); dolichyl-diphosphooligosaccharide---protein glycosyltransferase subunit DDOST/WBP1: Ost48 (117154519); dolichyl-diphosphooligosaccharide---protein glycosyltransferase subunit MAGT1/TUSC3: Ostgamma (117164723); oligosaccharyltransferase complex subunit OSTC: 117155201; transmembrane protein 258: kud (117153283); dolichyl-diphosphooligosaccharide--protein glycosyltransferase subunit KCP2: 117161184.
(GlcNAc)2 (Man)9 (Asn)1 => (GlcNAc)2 (Man)8 (Asn)1. H2O + G00011 <=> D-Mannose + G10694 (R06722, EC 3.2.1.209). Catalysed by endoplasmic reticulum Man9GlcNAc2 1,2-alpha-mannosidase: alpha-Man-Ib (117155078).
(GlcNAc)2 (Man)8 (Asn)1 => (GlcNAc)2 (Man)5 (Asn)1. G10694 + 3 H2O <=> G00012 + 3 D-Mannose (R12479, EC 3.2.1.113). Catalysed by mannosyl-oligosaccharide alpha-1,2-mannosidase: 117164862.
(GlcNAc)2 (Man)5 (Asn)1 => (GlcNAc)3 (Man)5 (Asn)1. UDP-N-acetyl-D-glucosamine + G00012 <=> UDP + G00013 (R05983, EC 2.4.1.101). Catalysed by alpha-1,3-mannosyl-glycoprotein beta-1,2-N-acetylglucosaminyltransferase: Mgat1 (117161083).
(GlcNAc)3 (Man)5 (Asn)1 => (GlcNAc)3 (Man)3 (Asn)1. G00013 + 2 H2O <=> G00014 + 2 alpha-D-Mannose (R05984, EC 3.2.1.114). Catalysed by alpha-mannosidase II: alpha-Man-IIa (117157558).
(GlcNAc)3 (Man)3 (Asn)1 => (GlcNAc)4 (Man)3 (Asn)1. UDP-N-acetyl-D-glucosamine + G00014 <=> UDP + G00015 (R05985, EC 2.4.1.143). Catalysed by alpha-1,6-mannosyl-glycoprotein beta-1,2-N-acetylglucosaminyltransferase: Mgat2 (117166341).
(GlcNAc)4 (Man)3 (Asn)1 => Core fucose. GDP-L-fucose + G00015 <=> GDP + Core fucose (R05988, EC 2.4.1.68). Catalysed by glycoprotein 6-alpha-L-fucosyltransferase: FucT6 (117156157).
(GlcNAc)4 (Man)3 (Xyl)1 (Asn)1 => (GlcNAc)4 (LFuc)1 (Man)3 (Xyl)1 (Asn)1. GDP-L-fucose + G00179 <=> GDP + G13056 (R09318, EC 2.4.1.214). Catalysed by glycoprotein 3-alpha-L-fucosyltransferase: FucTA (117159518).
(GlcNAc)3 (Man)3 (Asn)1 => (GlcNAc)3 (LFuc)1 (Man)3 (Asn)1. GDP-L-fucose + G00014 <=> GDP + G10770 (R09319, EC 2.4.1.68). Catalysed by glycoprotein 6-alpha-L-fucosyltransferase: FucT6.
(Gal)1 (GlcNAc)3 (LFuc)1 (Man)3 (Asn)1 => (Gal)1 (GlcNAc)2 (LFuc)1 (Man)3 (Asn)1. G13057 + H2O <=> N-Acetyl-D-glucosamine + G13058 (R09323, EC 3.2.1.52). Catalysed by hexosaminidase: 117155085, 117156150.
(Gal)1 (GlcNAc)2 (LFuc)1 (Man)3 (Asn)1 => (Gal)1 (GlcNAc)2 (LFuc)2 (Man)3 (Asn)1. GDP-L-fucose + G13058 <=> GDP + G13059 (R09324, EC 2.4.1.-). Catalysed by alpha-1,3-fucosyltransferase: FucTC (117157901).
(GlcNAc)3 (LFuc)1 (Man)3 (Asn)1 => (GlcNAc)3 (LFuc)2 (Man)3. GDP-L-fucose + G10770 <=> GDP + G05477 (R11318, EC 2.4.1.214). Catalysed by glycoprotein 3-alpha-L-fucosyltransferase: FucTA.
(GlcNAc)3 (LFuc)2 (Man)3 => (GlcNAc)2 (LFuc)2 (Man)3 (Asn)1. G05477 + H2O <=> G10920 + N-Acetyl-D-glucosamine (R11317, EC 3.2.1.52). Catalysed by beta-hexosaminidase Fdl: fdl (117158744).
UDP-N-acetyl-D-glucosamine + N-Acetyl-D-glucosaminyldiphosphodolichol <=> UDP + N,N'-Chitobiosyldiphosphodolichol (R05970, EC 2.4.1.141). Catalysed by beta-1,4-N-acetylglucosaminyltransferase: 117156667, Alg13 (117162272); beta-1,4-N-acetylglucosaminyltransferase: Alg14 (117159623).
GDP-D-mannose + N,N'-Chitobiosyldiphosphodolichol <=> GDP + G00003 (R05972, EC 2.4.1.142). Catalysed by beta-1,4-mannosyltransferase: 117166536.
GDP-D-mannose + G00003 <=> GDP + G00004 (R05973, EC 2.4.1.132). Catalysed by alpha-1,3/alpha-1,6-mannosyltransferase: Alg2 (117158887).
UDP-N-acetyl-D-glucosamine + G00015 <=> UDP + G00020 (R05987, EC 2.4.1.145). Catalysed by alpha-1,3-mannosylglycoprotein beta-1,4-N-acetylglucosaminyltransferase A/B: Mgat4a (117159424).
G00005 + GDP-D-mannose <=> G10526 + GDP (R06127, EC 2.4.1.131). Catalysed by alpha-1,2-mannosyltransferase: Alg11 (117160309).
G10526 + GDP-D-mannose <=> G00006 + GDP (R06128, EC 2.4.1.131). Catalysed by alpha-1,2-mannosyltransferase: Alg11.
GDP-D-mannose + G00004 <=> GDP + G00005 (R06238, EC 2.4.1.257). Catalysed by alpha-1,3/alpha-1,6-mannosyltransferase: Alg2.
Dolichyl phosphate D-mannose + G00006 <=> Dolichyl phosphate + G10595 (R06258, EC 2.4.1.258). Catalysed by alpha-1,3-mannosyltransferase: Alg3 (117163300).
Dolichyl phosphate D-mannose + G10596 <=> Dolichyl phosphate + G10597 (R06260, EC 2.4.1.260). Catalysed by alpha-1,6-mannosyltransferase: Alg12 (117166080).
Dolichyl phosphate D-mannose + G10597 <=> Dolichyl phosphate + G00007 (R06261, EC 2.4.1.261). Catalysed by alpha-1,2-mannosyltransferase: Alg9 (117163444).

[Interactions and regulation (reference wiring, genes placed by orthology)]
alpha-Man-Ib is linked to 117164862 [MAN1A_C] (relation type not given).
117164862 [MAN1A_C] is linked to Mgat1 (relation type not given).
Mgat1 is linked to alpha-Man-IIa (relation type not given).
alpha-Man-IIa is linked to Mgat2 (relation type not given).
FucTA is linked to Hexo1/117163533 [HEXA_B] (relation type not given).

[Other genes on the map]
Hexo1 (117159969): chitooligosaccharidolytic beta-N-acetylglucosaminidase [K12373; EC 3.2.1.52]
117163533: beta-hexosaminidase subunit beta-like [K12373; EC 3.2.1.52]

[Modules complete in this genome]
N-glycosylation by oligosaccharyltransferase (M00072)
